CDP-diacylglycerol biosynthesis in Plenodomus lingam JN3

Class: Phospholipid metabolism. Proteins placed by automatic annotation (unreviewed entries).

Sub-pathway: CDP-diacylglycerol from sn-glycerol 3-phosphate
Step 3 of 3: phosphatidate cytidylyltransferase (EC 2.7.7.41). Genes: LEMA_P116110.1 (E4ZTP8)
  a 1,2-diacyl-sn-glycero-3-phosphate + CTP + H(+) = a CDP-1,2-diacyl-sn-glycerol + diphosphate [RHEA:16229]

Not placed at a step:
Other members. Genes: LEMA_P005490.1 (E5AEX3)
